A KEGG organism pathway
Organism: Pseudomyrmex gracilis (graceful twig ant) (Eukaryotes > Animals > Insects > Hymenoptera)
The steps and any description are KEGG's general ones. This genome's genes are matched to them by orthology.

Reactions:
[Protein]-L-serine + UDP-N-acetyl-D-galactosamine => Tn antigen. UDP-N-acetyl-D-galactosamine + [Protein]-L-serine <=> UDP + Tn antigen (R05907, EC 2.4.1.41). Catalysed by polypeptide N-acetylgalactosaminyltransferase: Pgant9 (109853667), Pgant35A (109854860), 109854906, Pgant2 (109855773), 109857479, Pgant5 (109859614), Pgant7 (109859681), 109861565.
Tn antigen => Thomsen-Friedenreich antigen. UDP-D-galactose + Tn antigen <=> UDP + Thomsen-Friedenreich antigen (R05908, EC 2.4.1.122). Catalysed by glycoprotein-N-acetylgalactosamine 3-beta-galactosyltransferase: C1GalTA (109856374).

This pathway is Mucin type O-glycan biosynthesis - Pseudomyrmex gracilis (graceful twig ant).
KEGG pathway pgc00512
Class: Metabolism > Glycan biosynthesis and metabolism

O-glycans are a class of glycans that modify serine or threonine residues of proteins. Biosynthesis of O-glycans starts from the transfer of N-acetylgalactosamine (GalNAc) to serine or threonine. The first GalNAc may be extended with sugars including galactose, N-acetylglucosamine, fucose, or sialic acid, but not mannose, glucose, or xylose. Depending on the sugars added, there are four common O-glycan core structures, cores 1 through 4, and an additional four, cores 5 though 8. Mucins are highly O-glycosylated glycoproteins ubiquitous in mucous secretions on cell surfaces and in body fluids. Mucin O-glycans can be branched, and many sugars or groups of sugars are antigenic. Important modifications of mucin O-glycans include O-acetylation of sialic acid and O-sulfation of galactose and N-acetylglucosamine.
